A KEGG organism pathway
Organism: Streptomyces hawaiiensis (Prokaryotes > Bacteria > Actinomycetota > Streptomyces)
Projected from a reference pathway through KEGG orthologs, so not all of it need apply to this organism.
Only part of this genome's gene assignments is listed here.

Reaction sequence 1 (genes listed for only part of it)
Step 1: Chorismate => 3-[(1-Carboxyvinyl)oxy]benzoate. Chorismate <=> 3-[(1-Carboxyvinyl)oxy]benzoate + H2O (R10666, EC 4.2.1.151). Catalysed by chorismate dehydratase: CEB94_23810.
Step 2: 3-[(1-Carboxyvinyl)oxy]benzoate => 6-Amino-6-deoxyfutalosine. Reaction R10667.
Step 3: 6-Amino-6-deoxyfutalosine => Futalosine. Reaction R10695.
Step 4: Futalosine => Dehypoxanthine futalosine. Futalosine + H2O <=> Dehypoxanthine futalosine + Hypoxanthine (R08587, EC 3.2.2.26). Catalysed by futalosine hydrolase: CEB94_18325.
Step 5: Dehypoxanthine futalosine => Cyclic dehypoxanthine futalosine. Dehypoxanthine futalosine + S-Adenosyl-L-methionine <=> Cyclic dehypoxanthine futalosine + 5'-Deoxyadenosine + L-Methionine (R08588, EC 1.21.98.1). Catalysed by cyclic dehypoxanthinyl futalosine synthase: mqnC (CEB94_23990).
Step 6: Cyclic dehypoxanthine futalosine => 1,4-Dihydroxy-6-naphthoate. Cyclic dehypoxanthine futalosine <=> 1,4-Dihydroxy-6-naphthoate + Glycerone (R08589, EC 4.1.99.29). Catalysed by 5,8-dihydroxy-2-naphthoate synthase: CEB94_18330.

Further reactions
* 4-Hydroxybenzoate + all-trans-Polyprenyl diphosphate => 4-Hydroxy-3-polyprenylbenzoate. all-trans-Polyprenyl diphosphate + 4-Hydroxybenzoate <=> 4-Hydroxy-3-polyprenylbenzoate + Diphosphate (R05000, EC 2.5.1.39). Catalysed by 4-hydroxybenzoate polyprenyltransferase: ubiA (CEB94_23715).
* 3-(4-Hydroxyphenyl)pyruvate => Homogentisate. 3-(4-Hydroxyphenyl)pyruvate + Oxygen <=> Homogentisate + CO2 (R02521, EC 1.13.11.27). Catalysed by 4-hydroxyphenylpyruvate dioxygenase: hppD (CEB94_15935).

The pathway described above: Ubiquinone and other terpenoid-quinone biosynthesis - Streptomyces hawaiiensis
KEGG pathway shaw00130
Class: Metabolism > Metabolism of cofactors and vitamins

Ubiquinone (UQ), also called coenzyme Q, and plastoquinone (PQ) are electron carriers in oxidative phosphorylation and photosynthesis, respectively. The quinoid nucleus of ubiquinone is derived from the shikimate pathway; 4-hydroxybenzoate is directly formed from chorismate in bacteria, while it can be formed from either chorismate or tyrosine in yeast. The following biosynthesis of terpenoid moiety involves reactions of prenylation, decarboxylation, and three hydroxylations alternating with three methylations. The order of these reactions are somewhat different between bacteria and yeast. Phylloquinone (vitamin K1), menaquinone (vitamin K2), and tocopherol (vitamin E) are fat-soluble vitamins. Phylloquinone is a compound present in all photosynthetic plants serving as a cofactor for photosystem I-mediated electron transport. Menaquinone is an obligatory component of the electron-transfer pathway in bacteria.
